Pyridoxal 5'-phosphate salvage in Fusarium culmorum

Class: Cofactor metabolism. Proteins placed by automatic annotation (unreviewed entries).

Other members. Genes: FCULG_00010099 (A0A2T4GDW0), FCULG_00011839 (A0A2T4GS58)
